L-lysine biosynthesis via DAP pathway in Streptomyces chartreusis NRRL 3882

Class: Amino-acid biosynthesis. Proteins placed by automatic annotation (unreviewed entries).

Sub-pathway: (S)-tetrahydrodipicolinate from L-aspartate
Step 1 of 4: aspartate kinase (EC 2.7.2.4). Genes: ask (SCNRRL3882_3655, A0A2N9BA18)
  L-aspartate + ATP = 4-phospho-L-aspartate + ADP [RHEA:23776]
Step 2 of 4: aspartate-semialdehyde dehydrogenase (EC 1.2.1.11). Genes: asd_1 (SCNRRL3882_3654, A0A2N9BA15), asd_2 (SCNRRL3882_5252, A0A2N9BEN0)
  L-aspartate 4-semialdehyde + phosphate + NADP(+) = 4-phospho-L-aspartate + NADPH + H(+) [RHEA:24284]
Step 3 of 4: 4-hydroxy-tetrahydrodipicolinate synthase (EC 4.3.3.7). Genes: dapA_1 (SCNRRL3882_0840, A0A2N9B1Z7), dapA_3 (SCNRRL3882_2122, A0A2N9B5Q8), dapA_5 (SCNRRL3882_6135, A0A2N9BH41)
  L-aspartate 4-semialdehyde + pyruvate = (2S,4S)-4-hydroxy-2,3,4,5-tetrahydrodipicolinate + H2O + H(+) [RHEA:34171]
Step 4 of 4: 4-hydroxy-tetrahydrodipicolinate reductase (EC 1.17.1.8). Genes: dapB (SCNRRL3882_2127, A0A2N9B5P3)
  (S)-2,3,4,5-tetrahydrodipicolinate + NAD(+) + H2O = (2S,4S)-4-hydroxy-2,3,4,5-tetrahydrodipicolinate + NADH + H(+) [RHEA:35323]
  (S)-2,3,4,5-tetrahydrodipicolinate + NADP(+) + H2O = (2S,4S)-4-hydroxy-2,3,4,5-tetrahydrodipicolinate + NADPH + H(+) [RHEA:35331]

Sub-pathway: LL-2,6-diaminopimelate from (S)-tetrahydrodipicolinate (succinylase route)
Step 1 of 3: 2,3,4,5-tetrahydropyridine-2,6-dicarboxylate N-succinyltransferase (EC 2.3.1.117). Genes: dapD (SCNRRL3882_6131, A0A2N9BH45)
  (S)-2,3,4,5-tetrahydrodipicolinate + succinyl-CoA + H2O = (S)-2-succinylamino-6-oxoheptanedioate + CoA [RHEA:17325]

Sub-pathway: DL-2,6-diaminopimelate from LL-2,6-diaminopimelate
Step 1 of 1: diaminopimelate epimerase (EC 5.1.1.7). Genes: dapF (SCNRRL3882_2074, A0A2N9B5I5)
  (2S,6S)-2,6-diaminopimelate = meso-2,6-diaminopimelate [RHEA:15393]

Sub-pathway: L-lysine from DL-2,6-diaminopimelate
Step 1 of 1: diaminopimelate decarboxylase (EC 4.1.1.20). Genes: lysA_2 (SCNRRL3882_2518, A0A2N9B6U3)
  meso-2,6-diaminopimelate + H(+) = L-lysine + CO2 [RHEA:15101]
